# Phytohormone action > signalling peptides > NCRP (non-cysteine-rich-peptide) category > CEP-peptide activity > CEP-precursor polypeptide

Organism: Vanilla planifolia
Source: MapMan bin assignment (PLAZA 5.0)

Genes assigned to this bin (1):
- HPP92_004110

Identifier: 11.10.1.3.1
Parent bin: Phytohormone action > signalling peptides > NCRP (non-cysteine-rich-peptide) category > CEP-peptide activity
